Sec pathway in Candidatus Paracaedibacteraceae bacterium Lake Konstanz

Genome GCA_014896945.1 (Alphaproteobacteria); 8 of 9 orthologous groups present.

- SecA, Preprotein translocase subunit SecA (COG0653): CPBP_00112 (QOL19360.1, 886 aa), CPBP_00659 (QOL19888.1, 1528 aa)
- SecB, Preprotein translocase subunit SecB (COG1952): CPBP_00546 (QOL19778.1, 155 aa)
- SecE, Preprotein translocase subunit SecE (COG0690): CPBP_00064 (QOL19312.1, 66 aa)
- SecG, Protein translocase subunit SecG (COG1314): CPBP_01154 (QOL20362.1, 102 aa)
- SecY, Preprotein translocase subunit SecY (COG0201): CPBP_00098 (QOL19346.1, 445 aa)
- Srp, Signal recognition particle GTPase Srp/Ffh (COG0541): CPBP_00391 (QOL19627.1, 448 aa)
- FtsY, Signal recognition particle GTPase FtsY (COG0552): CPBP_00554 (QOL19786.1, 314 aa)
- YidC, Membrane protein insertase Oxa1/YidC/SpoIIIJ (COG0706): CPBP_01020 (QOL20237.1, 561 aa)
Not found in this genome: Oxa1 (COG1422)
